Organism: Ceratophyllum demersum
Source: MapMan bin assignment (PLAZA 5.0)

Genes assigned to this bin (4):
CDE10G0583, CDE05G1433, CDE04G1068, CDE10G0505

MapMan bin: Protein biosynthesis > organelle machinery > translation termination > ribosome recycling factor (RRF)
Identifier: 17.7.5.3
Parent bin: Protein biosynthesis > organelle machinery > translation termination
